Organism: Spirodela polyrhiza
Source: MapMan bin assignment (PLAZA 5.0)

Genes assigned to this bin (1):
- Spipo15G0024900

MapMan bin: Protein biosynthesis > organelle machinery > mitochondrial ribosome > small ribosomal subunit proteome > component mtRPS13 or psRPS13
Identifier: 17.7.1.2.11
Parent bin: Protein biosynthesis > organelle machinery > mitochondrial ribosome > small ribosomal subunit proteome
